# Streptomycin biosynthesis - Desulfuromonas soudanensis
KEGG pathway des00521
Organism: Desulfuromonas soudanensis (Prokaryotes > Bacteria > Thermodesulfobacteriota > Desulfuromonas)
Genes are placed on KEGG's reference pathway by orthology. The organism may not use every step.
Class: Metabolism > Biosynthesis of other secondary metabolites

Streptomycin is an aminocyclitol-aminoglycoside antibiotic produced by Streptomyces griseus. Streptomycin consists of aminocyclitol (streptidine), 6-deoxyhexose (streptose), and N-methyl-L-glucosamine moieties, which are formed by independent biosynthetic pathways. All of the moieties are derived from D-glucose. The streptidine moiety is synthesized via myo-inositol, which is then oxidized at C-1 and transaminated to give scyllo-inosamine. After phosphorylation, the compound is transamidinated by arginine. The same procedure is repeated at the C-3 position. The streptose moiety is made from D-glucose via a dTDP-glucose pathway. The exact biosynthetic route for the N-methyl-L-glucosamine moiety is unknown, though the biosynthetic gene cluster have been proposed.

dTDP-L-Rha biosynthesis, Glc-1P => dTDP-L-Rha (module M00793, complete in this genome)
1) D-Glucose 1-phosphate => dTDP-glucose. dTTP + D-Glucose 1-phosphate <=> Diphosphate + dTDP-glucose (R02328, EC 2.7.7.24). Catalysed by glucose-1-phosphate thymidylyltransferase: rmlA (DSOUD_1688), DSOUD_3541.
2) dTDP-glucose => dTDP-4-oxo-6-deoxy-D-glucose. dTDP-glucose <=> dTDP-4-oxo-6-deoxy-D-glucose + H2O (R06513, EC 4.2.1.46). Catalysed by dTDP-glucose 4,6-dehydratase: rmlB (DSOUD_1686).
3) dTDP-4-oxo-6-deoxy-D-glucose <=> dTDP-4-dehydro-beta-L-rhamnose (R06514, EC 5.1.3.13). Catalysed by dTDP-4-dehydrorhamnose 3,5-epimerase: DSOUD_1689.
4) dTDP-4-dehydro-beta-L-rhamnose => dTDP-L-rhamnose. dTDP-L-rhamnose + NADP+ <=> dTDP-4-dehydro-beta-L-rhamnose + NADPH + H+ (R02777, EC 1.1.1.133). Catalysed by dTDP-4-dehydrorhamnose reductase: rmlD (DSOUD_1687).

Further reactions
* 1D-myo-Inositol 3-phosphate => myo-Inositol. 1D-myo-Inositol 3-phosphate + H2O <=> myo-Inositol + Orthophosphate (R01187, EC 3.1.3.25). Catalysed by myo-inositol-1(or 4)-monophosphatase: hisN (DSOUD_1465).
* D-Glucose => D-Glucose 6-phosphate. ATP + D-Glucose <=> ADP + D-Glucose 6-phosphate (R00299, EC 2.7.1.2). Catalysed by glucokinase: DSOUD_2055.

Compounds on the reference map, across all species
D-Glucose; D-Glucose 6-phosphate; D-Glucose 1-phosphate; myo-Inositol; Streptomycin; dTDP-4-dehydro-beta-L-rhamnose; 2,4,6/3,5-Pentahydroxycyclohexanone; dTDP-glucose; Streptidine 6-phosphate; Streptomycin 6-phosphate; 1-Amino-1-deoxy-scyllo-inositol; Dihydrostreptomycin 6-phosphate; 1-Amino-1-deoxy-scyllo-inositol 4-phosphate; 1-Guanidino-1-deoxy-scyllo-inositol 4-phosphate; 1D-1-Guanidino-3-amino-1,3-dideoxy-scyllo-inositol; dTDP-L-rhamnose; dTDP-L-dihydrostreptose; 1D-myo-Inositol 3-phosphate; 1-Guanidino-1-deoxy-scyllo-inositol; 1D-1-Guanidino-1-deoxy-3-dehydro-scyllo-inositol; O-(1->4)-alpha-L-Dihydrostreptosyl-streptidine 6-phosphate; NDP-N-methyl-L-glucosamine; N1-Amidinostreptamine 6-phosphate; dTDP-4-oxo-6-deoxy-D-glucose

Modules complete in this genome
* dTDP-L-Rha biosynthesis, Glc-1P => dTDP-L-Rha (M00793)

Related pathways
* Polyketide sugar unit biosynthesis
